Organism: Ricinus communis
Source: PlantRegMap (part 2 of 2)
Method: promoter scan with the factor's binding motif, no further support

Genes with the motif in their promoter, continued:
27689.t000003 31304.t000001 28324.t000012 59743.t000001 28617.t000009 30078.t000005 44360.t000001 35316.t000001 29801.t000126 29805.t000066 32542.t000001 30147.t000731 58888.t000001 30846.t000001 60465.t000001 30570.t000001 58916.t000002 28565.t000002 28095.t000004 28438.t000002 30065.t000022 31557.t000001 28161.t000009 27605.t000002 30131.t000359
31102.t000001 58470.t000001 28082.t000004 35654.t000001 35579.t000001 32556.t000001 29877.t000024 35505.t000001 29844.t000211 30773.t000001 42533.t000001 31273.t000002 27472.t000003 33486.t000001 31412.t000001 27960.t000002 28959.t000004 55978.t000002 32531.t000001 35174.t000002 50329.t000001 28081.t000003 40180.t000001 40185.t000002 30147.t000172
52652.t000001 43451.t000001 48021.t000001 59180.t000001 33333.t000001 31343.t000001 29950.t000020 37684.t000001 27613.t000026 33582.t000001 30912.t000001 30737.t000001 35212.t000001 27715.t000009 29703.t000018 30753.t000001 30773.t000002 34462.t000003 52154.t000001 35292.t000001 27550.t000001 31351.t000001 47237.t000002 55481.t000001 33569.t000002
34356.t000002 30147.t000332 35107.t000001 29818.t000024 27629.t000002 48030.t000001 55307.t000001 29827.t000069 29851.t000034 31089.t000002 44572.t000001 36097.t000002 27674.t000002 32563.t000001 31435.t000001 36596.t000001 58455.t000001 31745.t000003 37083.t000001 31730.t000002 28675.t000002 35096.t000002 38404.t000001 59176.t000002 57794.t000002
28658.t000002 30076.t000260 27916.t000002 30903.t000003 29736.t000032 34034.t000002 28020.t000001 30365.t000001 32603.t000001 33699.t000002 31641.t000001 30225.t000053 33001.t000002 32751.t000001 28368.t000002 30026.t000051 27477.t000001 30072.t000023 32679.t000001 32566.t000002 50636.t000001 36116.t000001 40467.t000001 42666.t000001 33261.t000002
40233.t000002 53644.t000001 56853.t000002 57773.t000001 34163.t000002 28901.t000003 30076.t000222 30394.t000001 31394.t000001 33521.t000002 30169.t000315 33429.t000002 30055.t000095 33464.t000002 32937.t000001 29700.t000024 47935.t000002 31711.t000001 34488.t000001 32870.t000002 28193.t000014 29804.t000064 44638.t000003 30169.t000271 28313.t000001
33620.t000002 34442.t000002 30190.t000329 33947.t000001 32465.t000001 28949.t000002 38800.t000001 33580.t000001 28845.t000001 45925.t000001 36299.t000001 33593.t000001 42064.t000002 52098.t000001 29703.t000025 29168.t000023 27935.t000002 30183.t000018 31644.t000001 30521.t000001 47401.t000001 30421.t000001 29527.t000002 29100.t000002 35398.t000002
29830.t000036 50794.t000001 35792.t000002 37598.t000001 59520.t000001 47717.t000001 29119.t000003 34027.t000001 34166.t000002 27747.t000006 32564.t000002 27434.t000002 31662.t000001 42993.t000001 30278.t000001 31294.t000002 35507.t000002 29056.t000002 54346.t000001 30074.t000033 34259.t000002 30327.t000001 46647.t000002 39578.t000001 50021.t000001
31782.t000001 44241.t000001 35518.t000001 30063.t000034 50514.t000002 28644.t000019 28791.t000002 33264.t000002 27472.t000018 33749.t000001 30236.t000001 35484.t000001 29820.t000003 28507.t000004 30190.t000249 32885.t000002 31294.t000001 29807.t000019 52469.t000001 29736.t000088 53094.t000002 28996.t000002 58861.t000001 33458.t000002 49026.t000001
35492.t000002 29133.t000001 51000.t000001 34235.t000002 37835.t000001 29029.t000002 33526.t000002 29634.t000064 29071.t000001 56884.t000001 48140.t000001 31036.t000002 34132.t000002 28466.t000001 27571.t000002 35458.t000001 51482.t000001 35486.t000001 34387.t000002 29929.t000285 31495.t000001 30147.t000103 57381.t000001 50224.t000002 28694.t000028
39803.t000002 33584.t000003 35203.t000001 36827.t000001 35711.t000001 29648.t000039 39021.t000001 32336.t000001 34973.t000001 31102.t000003 31440.t000002 29087.t000002 35429.t000001 46975.t000001 57249.t000001 55201.t000002 56038.t000001 56315.t000001 28657.t000021 44599.t000001 30099.t000002 29737.t000022 34153.t000001 33244.t000001 29392.t000002
30128.t000159 30190.t000239 30645.t000001 30170.t000785 33033.t000001 57956.t000002 32859.t000002 30388.t000001 29648.t000043 37587.t000001 32891.t000002 28043.t000003 42430.t000002 29759.t000009 31009.t000001 28577.t000004 44011.t000003 34554.t000001 41666.t000002 27426.t000003 31454.t000001 29701.t000026 30078.t000146 28901.t000004 31464.t000002
27883.t000003 33958.t000002 30026.t000034 30147.t000747 54100.t000002 30204.t000070 29683.t000005 35351.t000001 35292.t000002 48774.t000001 27579.t000003 29842.t000136 52997.t000001 29900.t000056 30025.t000007 30169.t000187 27472.t000017 42091.t000001 30552.t000001 40362.t000002 58700.t000001 29929.t000231 36186.t000001 28082.t000001 32319.t000001
29804.t000055 33264.t000001 30128.t000463 34920.t000002 32622.t000001 33507.t000001 43220.t000001 30138.t000232 29801.t000117 28435.t000001 54110.t000001 60276.t000002 34166.t000001 29706.t000010 29706.t000022 39941.t000002 29733.t000007 29747.t000038 30246.t000001 31187.t000002 31293.t000002 59592.t000001 30131.t000045 29842.t000164 27452.t000001
34880.t000001 32450.t000001 29126.t000001 51811.t000001 41772.t000001 58219.t000001 29907.t000006 35618.t000001 34299.t000001 28944.t000004 31127.t000002 27481.t000002 34852.t000001 42986.t000001 33060.t000001 27724.t000001 53363.t000001 28287.t000001 39480.t000001 54885.t000001 27423.t000002 50823.t000001 57069.t000001 30091.t000006 27464.t000002
47132.t000001 35395.t000001 32997.t000002 30723.t000002 29801.t000030 35620.t000002 30128.t000447 34225.t000001 29263.t000005 56654.t000001 29970.t000046 44978.t000001 29656.t000021 59176.t000001 53810.t000001 48724.t000001 41832.t000001 30190.t000253 34172.t000003 35412.t000001 35396.t000002 56958.t000002 55084.t000001 31317.t000001 34537.t000002
58936.t000002 35289.t000002 30099.t000054 29693.t000045 29828.t000011 35522.t000001 29656.t000002 29004.t000004 28065.t000001 30935.t000002 34163.t000001 33377.t000002 37750.t000002 27653.t000002 35826.t000002 29196.t000004 41201.t000001 29862.t000011 36685.t000001 29848.t000159 31632.t000002 32445.t000001 34796.t000002 34404.t000001 32509.t000001
41315.t000001 27497.t000001 35840.t000001 52611.t000002 34919.t000003 30634.t000002 31843.t000001 32697.t000002 30128.t000485 32463.t000004 29792.t000004 45138.t000001 36009.t000001 30493.t000002 44462.t000001 32191.t000001 28966.t000009 59315.t000001 29908.t000249 29729.t000063 58778.t000001 49355.t000001 35692.t000001 33960.t000003 40938.t000002
47040.t000002 35036.t000001 52913.t000001 29761.t000004 29385.t000002 32055.t000001 35002.t000002 32353.t000003 29100.t000003 59948.t000001 30552.t000003 30147.t000144 48992.t000002 46608.t000002 27380.t000005 30704.t000001 33511.t000001 28791.t000001 29235.t000007 59848.t000001 29883.t000044 30644.t000001 39635.t000001 30779.t000002 29126.t000002
27859.t000002 54390.t000001 29701.t000028 40218.t000001 51329.t000001 29950.t000004 33407.t000001 35966.t000001 36098.t000001 44295.t000001 27640.t000001 42364.t000001 35628.t000001 32483.t000001 33761.t000002 32281.t000001 30799.t000001 29669.t000046 51078.t000002 34577.t000002 29990.t000004 33463.t000001 50332.t000001 33079.t000001 55520.t000001
32656.t000001 29794.t000015 27553.t000009 32566.t000001 59570.t000001 50272.t000002 30137.t000004 29848.t000246 29742.t000034 28617.t000008 28996.t000003 34739.t000002 44878.t000001 27530.t000003 31885.t000001 30267.t000001 29780.t000065 30147.t000703 30059.t000008 60098.t000001 60170.t000001 29889.t000163 27440.t000001 34387.t000003 39417.t000001
40411.t000002 38841.t000001 30607.t000002 31561.t000002 46215.t000002 30128.t000350 28641.t000005 28655.t000001 30894.t000001 29908.t000230 28944.t000001 38306.t000001 34034.t000001 30174.t000177 29760.t000006 29983.t000203 30169.t000041 27527.t000001 30762.t000002 36989.t000001 32465.t000002 27384.t000003 29232.t000002 30936.t000002 33832.t000001
35912.t000002 30206.t000001 27616.t000002 28093.t000008 47961.t000001 31141.t000001 40455.t000001 55556.t000001 28226.t000049 30076.t000270 33390.t000001 32463.t000002 32227.t000001 33064.t000001 29411.t000001 44451.t000001 30073.t000014 29801.t000029 33901.t000001 34735.t000004 48361.t000001 45434.t000002 29815.t000013 57576.t000001 32226.t000002
29751.t000002 52266.t000001 29908.t000319 30147.t000743 28072.t000001 28232.t000001 48128.t000001 58465.t000001 52755.t000001 56851.t000001 35043.t000002 39047.t000001 30138.t000007 36344.t000001 53094.t000001 28505.t000001 35210.t000001 34952.t000001 32058.t000001 29647.t000079 54992.t000001 30131.t000221 27475.t000001 31334.t000001 29022.t000002
39567.t000001 40698.t000002 42033.t000001 30074.t000074 35272.t000001 34382.t000001 29729.t000005 38850.t000001 32300.t000001 29629.t000025 31168.t000001 35462.t000002 30190.t000028 38030.t000001 51171.t000001 35398.t000003 31848.t000002 41490.t000001 33549.t000002 27608.t000001 34446.t000001 35645.t000001 30131.t000006 42051.t000001 32749.t000002
29840.t000025 35805.t000001 33742.t000002 31457.t000001 29623.t000003 30169.t000242 31253.t000001 35681.t000002 39094.t000001 30147.t000217 29823.t000007 53118.t000001 31012.t000003 30658.t000001 32146.t000002 29647.t000059 35690.t000001 30170.t000396 35235.t000002 29726.t000100 36395.t000002 31433.t000001 28226.t000039 33826.t000001 34151.t000001
32289.t000001 29164.t000003 29719.t000005 30450.t000002 33005.t000003 31034.t000001 47744.t000001 29929.t000089 36028.t000002 34120.t000002 35595.t000001 30265.t000003 56427.t000001 27880.t000003 28043.t000002 54522.t000001 28633.t000002 31587.t000001 29816.t000002 31282.t000001 30484.t000001 30528.t000001 46950.t000001 29826.t000007 27675.t000004
36320.t000002 55305.t000002 29299.t000002 34920.t000001 52796.t000001 30966.t000002 51198.t000002 31736.t000001 33846.t000002 28081.t000002 34222.t000001 46754.t000001 29842.t000196 34323.t000001 59859.t000001 29232.t000003 33008.t000002 28496.t000001 40360.t000001 29908.t000128 30131.t000195 30183.t000034 35870.t000002 36010.t000001 29929.t000090
43953.t000001 32308.t000001 29957.t000032 29647.t000103 33707.t000001 29822.t000064 39934.t000002 33828.t000002 28791.t000003 30636.t000001 28944.t000002 31213.t000001 46180.t000001 36096.t000002 33473.t000002 30066.t000001 29844.t000048 45147.t000001 30147.t000501 29611.t000013 43325.t000002 30739.t000001 47995.t000001 29708.t000009 29374.t000003
32791.t000001 58580.t000002 28422.t000003 32300.t000002 29838.t000094 46106.t000001 27835.t000002 50131.t000002 35013.t000001 40904.t000001 38271.t000001 31464.t000001 29927.t000035 40282.t000001 29950.t000021 33080.t000001 28591.t000001 28124.t000017 27530.t000002 32152.t000002 32027.t000002 31089.t000001 27478.t000005 29358.t000001 33537.t000002
27689.t000005 36466.t000002 29912.t000040 36421.t000001 29838.t000092 27571.t000003 28859.t000010 30131.t000126 32855.t000002 31988.t000001 30110.t000005 36889.t000002 28373.t000003 30712.t000003 43780.t000002 29736.t000083 35880.t000002 35507.t000001 36002.t000002 48361.t000002 33053.t000002 29908.t000059 30313.t000001 33312.t000002 40849.t000001
55721.t000002 32479.t000001 37151.t000003 34356.t000001 28020.t000002 27712.t000001 54511.t000001 59026.t000001 45150.t000002 37861.t000001 30073.t000027 28166.t000059 29588.t000008 27380.t000004 60437.t000001 28858.t000001 27530.t000006 29693.t000099 27391.t000005 29929.t000142 34259.t000001 34882.t000001 36019.t000001 27880.t000004 28946.t000003
30733.t000001 29475.t000011 27586.t000001 34931.t000001 29351.t000002 32761.t000001 29815.t000008 29350.t000003 29609.t000002 31086.t000001 58916.t000001 29682.t000007 35512.t000002 28678.t000001 29976.t000022 54921.t000001 29927.t000037 30147.t000096 38541.t000002 29625.t000018 31743.t000002 44546.t000002 29090.t000003 31459.t000001 35434.t000002
54071.t000001 29889.t000097 32276.t000002 29929.t000070 30190.t000203 29822.t000176 39736.t000001 29848.t000147 34265.t000001 31058.t000001 33605.t000001 56393.t000002 33875.t000003 30880.t000001 32085.t000001 30190.t000443 28953.t000004 32081.t000001 30174.t000069 59266.t000001 35196.t000002 55630.t000001 30148.t000072 31235.t000002 31842.t000001
31556.t000001 31256.t000001 51811.t000002 28565.t000014 29904.t000020 55721.t000001 54388.t000001 30054.t000027 49590.t000002 27747.t000003 29590.t000002 27518.t000007 27595.t000001 29690.t000014 30976.t000001 30284.t000001 29340.t000001 40724.t000002 29974.t000003 28944.t000005 29236.t000003 45509.t000001 29705.t000024 58970.t000001 48215.t000002
29904.t000001 54281.t000001 34735.t000003 28152.t000027 29908.t000195 28435.t000002 48823.t000001 40360.t000003 35681.t000001 27575.t000002 27371.t000001 54675.t000001 31403.t000001 28693.t000006 30040.t000008 35518.t000002 36498.t000001 30408.t000001 42525.t000001 30093.t000003 27518.t000005 28231.t000001 30589.t000002 35992.t000002 51430.t000002
30156.t000029 40142.t000003 35197.t000001 52297.t000002 35331.t000001 35209.t000002 30589.t000001 35992.t000001 31490.t000001 27659.t000001 34473.t000001 30695.t000002 29591.t000002 36806.t000001 31422.t000002 28959.t000001 29657.t000027 30190.t000024 33452.t000001 33267.t000001 30128.t000169 29916.t000012 30575.t000001 30912.t000002 31083.t000002
52947.t000001 47455.t000001 36019.t000002 29641.t000003 27567.t000004 56611.t000003 37553.t000001 35805.t000002 33675.t000001 36427.t000001 33067.t000001 29764.t000008 35073.t000001 29841.t000148 29709.t000003 52857.t000001 49994.t000001 60276.t000001 54965.t000001 33410.t000001 30170.t000288 30147.t000786 29745.t000013 30155.t000023 35066.t000001
52526.t000004 32108.t000001 27431.t000005 34936.t000001 58658.t000001 27386.t000010 31969.t000003 27472.t000005 29706.t000026 30138.t000079 33281.t000001 30179.t000027 35443.t000001 33878.t000002 32151.t000002 48570.t000001 27431.t000001 46860.t000001 52735.t000001 34730.t000002 29747.t000036 28872.t000014 35225.t000001 28580.t000001 27688.t000003
28959.t000005 40618.t000001 27923.t000003 35094.t000002 29104.t000001 30561.t000002 39251.t000001 42645.t000001 31743.t000001 34852.t000002 31440.t000001 30418.t000001 29827.t000132 33938.t000002 49104.t000001 28493.t000002 54165.t000001 58163.t000001 30765.t000001 30174.t000563 52778.t000001 28443.t000001 35492.t000001 40709.t000002 36084.t000001
32164.t000002 40922.t000001 38841.t000002 37663.t000001 52898.t000001 27605.t000003 54171.t000001 31063.t000001 28334.t000002 29794.t000161 30332.t000002 29596.t000028 30131.t000287 33333.t000002 34730.t000001 29794.t000130 31745.t000002 48441.t000001 48636.t000001 29848.t000182 34443.t000002 32180.t000001 47100.t000001 46755.t000001 34270.t000002
37951.t000001 29031.t000004 28842.t000015 28521.t000003 31976.t000001 57794.t000001 38781.t000001 29912.t000310 29980.t000006 27374.t000001 30174.t000227 28325.t000001 27446.t000028 33566.t000002 55040.t000002 29751.t000047 30226.t000042 40987.t000002 29475.t000009 42000.t000001 28346.t000001 34657.t000001 27765.t000002 31725.t000001 35281.t000002
28521.t000002 29638.t000016 29669.t000047 42964.t000001 30073.t000123 27580.t000002 47847.t000001 28082.t000005 36118.t000001 30199.t000012 31028.t000001 30748.t000001 52677.t000001 54067.t000002 28901.t000001 31025.t000002 31560.t000001 47025.t000001 29986.t000049 30147.t000045 37784.t000001 41348.t000001 29804.t000034 31784.t000001 29841.t000015
36102.t000001 34172.t000002 36563.t000001 34823.t000002 59152.t000001 33034.t000001 30178.t000019 33382.t000001 42993.t000004 43556.t000002 47019.t000002 33255.t000001 57322.t000001 30217.t000006 29100.t000005 29719.t000004 30170.t000673 33053.t000001 41564.t000001 30073.t000077 53691.t000001 28521.t000001 31270.t000002 30128.t000009 27517.t000001
28455.t000016 29586.t000005 30927.t000001 30756.t000001 27914.t000005 33464.t000001 52102.t000001 30689.t000001 28577.t000001 34377.t000002 60351.t000001 29844.t000123 57574.t000002 49364.t000001 56178.t000002 35539.t000002 30520.t000002 29271.t000002 28565.t000012 44773.t000002 32074.t000002 32343.t000001 31322.t000001 31353.t000001 34155.t000002
27477.t000003 30373.t000002 34565.t000001 33029.t000001 53289.t000001 34537.t000001 57390.t000002 31163.t000001 27495.t000001 50996.t000001 44144.t000003 30892.t000002 29994.t000013 34644.t000001 30394.t000002 51012.t000001 27672.t000001 33161.t000002 35746.t000002 33124.t000001 31026.t000001 30169.t000270 34985.t000002 28446.t000001 28374.t000002
30444.t000002 29646.t000053 55794.t000001 35372.t000001 41190.t000001 29646.t000025 29017.t000002 53473.t000001 50184.t000001 27645.t000001 56178.t000001 30169.t000004 35920.t000001 31603.t000001 30726.t000002 29930.t000014 27473.t000002 30014.t000013 29848.t000204 34453.t000002 32237.t000002 28082.t000003 31139.t000001 30071.t000013 29765.t000037
27990.t000002 31141.t000002 35433.t000001 33645.t000001 41201.t000002 35908.t000002 27462.t000001 29411.t000002 29029.t000006 40411.t000001 30226.t000038 28767.t000001 27481.t000001 40264.t000001 33128.t000002 45385.t000001 29676.t000012 33674.t000001 33765.t000002 33374.t000002 32289.t000002 32171.t000001 36787.t000001 33097.t000002 28565.t000009
32828.t000001 28623.t000016 28069.t000001 30588.t000001 28414.t000001 30674.t000001 30024.t000032 44381.t000001 31063.t000002 31678.t000001 32802.t000001 30265.t000002 32236.t000001 59661.t000001 37861.t000002 27490.t000003 27894.t000026 29648.t000020 50435.t000001 30493.t000001 29822.t000035 32759.t000001 29908.t000329 58113.t000002 27444.t000004
27749.t000004 32372.t000001 29908.t000095 27654.t000001 41056.t000001 32269.t000001 59152.t000002 58007.t000001 54814.t000002 28768.t000003 27423.t000001 29851.t000133 58479.t000002 27391.t000008 30055.t000043 55600.t000002 34418.t000001 30616.t000001 29912.t000098 47375.t000001 30521.t000002 54757.t000001 33296.t000002 32244.t000001 30633.t000002
54654.t000001 29986.t000068 34120.t000001 40126.t000001 34382.t000002 29648.t000083 32152.t000003 43144.t000002 31058.t000002 31152.t000001 28072.t000002 40360.t000002 50119.t000001 35102.t000001 30748.t000002 30202.t000015 54425.t000001 30561.t000001 30903.t000001 30146.t000191 40979.t000001 27659.t000004 28740.t000003 32252.t000001 29660.t000004
47221.t000001 43315.t000001 51566.t000002 32667.t000001 34884.t000001 30607.t000001 56923.t000002 34469.t000001 37640.t000001 29029.t000005 29908.t000071 33591.t000001 33221.t000001 36940.t000002 35512.t000001 31935.t000001 28596.t000003 31922.t000002 29804.t000014 29299.t000001 54792.t000001 28809.t000003 29758.t000040 30359.t000001 30079.t000013
32013.t000002 40185.t000001 57372.t000002 30091.t000008 54049.t000001 28644.t000011 27923.t000002 28961.t000003 29126.t000003 29680.t000073 28829.t000002 30174.t000134 55556.t000002 29848.t000247 29132.t000001 30138.t000246 47401.t000002 29100.t000007 30174.t000015 28368.t000001 29794.t000086 29983.t000035 29728.t000029 34589.t000001 31129.t000001
29785.t000027 30170.t000668 33297.t000003 34254.t000002 33510.t000001 30428.t000001 34340.t000001 29031.t000003 52834.t000001 30076.t000094 29648.t000084 30750.t000001 35404.t000001 34574.t000001 54206.t000001 29625.t000005 32514.t000001 30093.t000009 29031.t000005 31409.t000003 37444.t000001 27883.t000002 41732.t000001 30147.t000297 30205.t000011
31562.t000001 29994.t000006 27588.t000001 47909.t000001 29207.t000003 44321.t000001 60253.t000001 31940.t000001 34439.t000001 44777.t000002 28740.t000002 37864.t000001 28708.t000009 47371.t000001 28176.t000002 30169.t000179 29883.t000038 42365.t000001 29680.t000072 43638.t000001 30287.t000001 33451.t000001 30128.t000214 34717.t000001 30147.t000485
30138.t000126 27779.t000004 35174.t000001 33566.t000001 29354.t000001 35459.t000001 32151.t000001 29056.t000004 48072.t000001 32859.t000003 48625.t000001 30170.t000302 35212.t000002 29842.t000039 32815.t000002 29922.t000001 29631.t000008 32564.t000001 27914.t000008 30450.t000001 27504.t000023 58327.t000001 46834.t000001 38001.t000001 30726.t000003
29412.t000002 30347.t000002 28000.t000001 44090.t000002 32855.t000001 44876.t000001 35902.t000001 30169.t000210 54962.t000002 30005.t000027 30041.t000011 34979.t000001 33388.t000001 57372.t000001 58098.t000001 53726.t000001 29625.t000011 28156.t000002 30761.t000002 30893.t000001 30183.t000014 31471.t000001 59259.t000001 31202.t000003 29883.t000057
43949.t000002 56647.t000002 34741.t000002 41420.t000001 30190.t000499 48414.t000001 59145.t000001 28920.t000002 60495.t000001 37576.t000002 34529.t000001 29916.t000010 29986.t000003 29814.t000026 41713.t000001 33826.t000002 35411.t000001 27476.t000001 28155.t000002 35088.t000002 31192.t000001 27790.t000002 33987.t000001 45299.t000001 35954.t000001
31924.t000001 29838.t000023 28678.t000002 47099.t000001 29703.t000079 28201.t000002 34122.t000001 34792.t000002 34735.t000001 30128.t000011 36831.t000001 30376.t000001 34650.t000001 30078.t000130 30597.t000001 35383.t000001 37884.t000001 32102.t000001 34930.t000002 31948.t000001 34714.t000001 38949.t000001 30170.t000382 29848.t000209 55233.t000001
30147.t000707 53572.t000001 31090.t000001 34734.t000001 35351.t000002 43215.t000001 33612.t000001 30828.t000001 52474.t000001 32354.t000001 29801.t000160 27924.t000003 49355.t000002 32665.t000001 29703.t000051 57574.t000003 34996.t000001 29681.t000063 50199.t000001 31273.t000001 30192.t000007 35249.t000002 28466.t000003 33748.t000001 29929.t000229
27580.t000001 50873.t000002 59773.t000001 28812.t000001 41782.t000002 35489.t000001 44054.t000002 29948.t000018 29619.t000005 30048.t000011 35238.t000003 54757.t000002 29333.t000050 51265.t000001 47147.t000001 52734.t000001 35646.t000001 34880.t000002 32909.t000001 30005.t000011 30725.t000002 50352.t000001 31926.t000001 34739.t000001 31773.t000002
55879.t000001 33323.t000002 51102.t000001 29351.t000003 28255.t000002 41369.t000001 29842.t000022 29703.t000075 35014.t000001 34937.t000001 34792.t000001 31967.t000002 48309.t000001 35909.t000001 29917.t000061 41441.t000001 46351.t000001 28596.t000001 36690.t000001 35149.t000001 46650.t000001 45974.t000001 29382.t000001 30170.t000354 55592.t000001
29842.t000112 32030.t000001 29757.t000023 51705.t000001 31309.t000001 32769.t000002 33451.t000003 37585.t000001 30156.t000050 30138.t000111 43526.t000001 29583.t000008 30146.t000055 30072.t000018 51713.t000001 54885.t000002 35328.t000001 29634.t000047 31641.t000002 27906.t000004 27668.t000003 31185.t000001 28166.t000055 29062.t000001 57121.t000001
27823.t000003 30169.t000317 29825.t000018 32891.t000001 32294.t000001 35291.t000001 53553.t000001 33309.t000003 33907.t000001 36128.t000001 50514.t000001 27668.t000001 37836.t000001 31066.t000001 28003.t000004 45011.t000003 31269.t000001 52677.t000002 41139.t000001 42929.t000001 42431.t000001 30178.t000016 30889.t000001 30170.t000159 34818.t000001
31168.t000002 31187.t000003 28065.t000003 27567.t000002 31825.t000003 41139.t000002 27571.t000001 32278.t000001 31349.t000001 29900.t000057 40142.t000001 27477.t000008 43328.t000001 29764.t000023 35848.t000001 34355.t000002 30730.t000001 35547.t000001 58438.t000001 44090.t000001 35220.t000003 30147.t000051 35486.t000002 29957.t000030 34040.t000001
29815.t000009 33391.t000001 29647.t000072 30675.t000001 32381.t000002 33804.t000002 29641.t000002 30063.t000046 58970.t000002 28751.t000001 28224.t000001 41226.t000002 28094.t000003 29597.t000003 45572.t000001 34589.t000002 28747.t000002 48739.t000002 30147.t000714 31964.t000001 27386.t000002 28609.t000001 29585.t000027 34806.t000001 35730.t000001
51636.t000002 41255.t000001 30184.t000020 32885.t000003 49364.t000002 27765.t000001 46781.t000001 35090.t000001 29026.t000002 57447.t000001 30028.t000010 35281.t000001 27571.t000004 32892.t000001 27542.t000002 49177.t000001 33261.t000001 32213.t000002 29004.t000002 42035.t000001 30818.t000002 30131.t000365 56393.t000001 30162.t000035 29726.t000026
29196.t000002 44462.t000002 29939.t000021 30136.t000043 29983.t000117 29176.t000004 32810.t000002 42195.t000001 46263.t000001 30128.t000180 29908.t000005

Regulon: 29929.t000003 targets
